Organism: Triticum aestivum
Source: MapMan bin assignment (PLAZA 5.0)

Genes assigned to this bin (6):
- LOC123039667 (6-phosphofructo-2-kinase/fructose-2,6-bisphosphatase)
- LOC123085586 (6-phosphofructo-2-kinase/fructose-2,6-bisphosphatase)
- LOC123092441 (6-phosphofructo-2-kinase/fructose-2,6-bisphosphatase)
- LOC123097764 (6-phosphofructo-2-kinase/fructose-2,6-bisphosphatase)
- LOC123113777 (6-phosphofructo-2-kinase/fructose-2,6-bisphosphatase)
- LOC123180628 (6-phosphofructo-2-kinase/fructose-2,6-bisphosphatase)

MapMan bin: Carbohydrate metabolism > sucrose metabolism > regulation of sucrose/starch partitioning > bifunctional 6-phosphofructo-2-kinase and fructose-2,6-bisphosphatase
Identifier: 3.1.5.1
Parent bin: Carbohydrate metabolism > sucrose metabolism > regulation of sucrose/starch partitioning
